Organism: Vigna angularis

Inferred computationally, by protein orthology, from the curated rice pathway; names of forms and residue numbers follow that pathway's proteins.

Steps:

Step 1: Lipoxygenase
Inputs: LINA + O2
Outputs: 13-HPOD
Takes place in: cytosol
Where:
  LINA = linoleic acid
  13-HPOD = 13(S)-HPODE

Name of the pathway: Divinyl ether biosynthesis II (13-LOX)
Plant Reactome R-VAN-1119566; GO: ether biosynthetic process (GO:1901503)

Parent pathway: Secondary metabolism